Organism: Halocalculus aciditolerans. Proteins placed by automatic annotation (unreviewed entries).

Sub-pathway: L-lysine from L-alpha-aminoadipate (Thermus route)
Step 2 of 5: [amino-group carrier protein]-L-2-aminoadipate 6-kinase (EC 2.7.2.17); [amino-group carrier protein]-L-glutamate 6-kinase (EC 2.7.2.19). Genes: lysZ (GCM10009039_30620, A0A830FAH8)
  [amino-group carrier protein]-C-terminal-N-(1,4-dicarboxybutan-1-yl)-L-glutamine + ATP = [amino-group carrier protein]-C-terminal-N-(1-carboxy-5-phosphooxy-5-oxopentan-1-yl)-L-glutamine + ADP [RHEA:41944]
  [amino-group carrier protein]-C-terminal-gamma-(L-glutamyl)-L-glutamate + ATP = [amino-group carrier protein]-C-terminal-gamma-(5-phospho-L-glutamyl)-L-glutamate + ADP [RHEA:52632]
Step 3 of 5: [amino-group carrier protein]-6-phospho-L-2-aminoadipate reductase (EC 1.2.1.103); [amino-group carrier protein]-5-phospho-L-glutamate reductase (EC 1.2.1.106). Genes: argC (GCM10009039_30630, A0A830FQF2)
  [amino-group carrier protein]-C-terminal-N-(1-carboxy-5-oxopentan-1-yl)-L-glutamine + phosphate + NADP(+) = [amino-group carrier protein]-C-terminal-N-(1-carboxy-5-phosphooxy-5-oxopentan-1-yl)-L-glutamine + NADPH + H(+) [RHEA:41948]
  [amino-group carrier protein]-C-terminal-gamma-(L-glutamyl-5-semialdehyde)-L-glutamate + phosphate + NADP(+) = [amino-group carrier protein]-C-terminal-gamma-(5-phospho-L-glutamyl)-L-glutamate + NADPH + H(+) [RHEA:52668]
Step 4 of 5: [amino group carrier protein]-gamma-(L-lysyl)-L-glutamate aminotransferase (EC 2.6.1.118); [amino-group carrier protein]-gamma-(L-ornithyl)-L-glutamate aminotransferase (EC 2.6.1.124). Genes: argD (GCM10009039_30610, A0A830FFT5)
  [amino-group carrier protein]-C-terminal-gamma-(L-lysyl)-L-glutamate + 2-oxoglutarate = [amino-group carrier protein]-C-terminal-N-(1-carboxy-5-oxopentan-1-yl)-L-glutamine + L-glutamate [RHEA:41952]
  [amino-group carrier protein]-C-terminal-gamma-(L-ornithyl)-L-glutamate + 2-oxoglutarate = [amino-group carrier protein]-C-terminal-gamma-(L-glutamyl-5-semialdehyde)-L-glutamate + L-glutamate [RHEA:52672]
Step 5 of 5: [amino group carrier protein]-lysine hydrolase (EC 3.5.1.130); [amino group carrier protein]-ornithine hydrolase (EC 3.5.1.132). Genes: lysK (GCM10009039_01270, A0A830FED6)
  [amino-group carrier protein]-C-terminal-gamma-(L-lysyl)-L-glutamate + H2O = [amino-group carrier protein]-C-terminal-L-glutamate + L-lysine [RHEA:48684]
  [amino-group carrier protein]-C-terminal-gamma-(L-ornithyl)-L-glutamate + H2O = [amino-group carrier protein]-C-terminal-L-glutamate + L-ornithine [RHEA:52676]

Pathway: L-lysine biosynthesis via AAA pathway (amino-acid biosynthesis) in Halocalculus aciditolerans.
